A KEGG organism pathway
Organism: Candidatus Lokiarchaeum sp. GC14_75 (Prokaryotes > Archaea > Promethearchaeota > Lokiarchaeum)
Genes are placed on KEGG's reference pathway by orthology. The organism may not use every step.

[Reaction sequence 1 (genes listed for only part of it)]
1) L-Methionine => S-Adenosyl-L-methionine. Orthophosphate + Diphosphate + S-Adenosyl-L-methionine <=> ATP + L-Methionine + H2O (R00177, EC 2.5.1.6). Catalysed by S-adenosylmethionine synthetase: mat_2 (Lokiarch_29180).
2) S-Adenosyl-L-methionine => S-Adenosyl-L-homocysteine. Reaction R04858. No gene is listed for this step.
3) S-Adenosyl-L-homocysteine => L-Homocysteine. S-Adenosyl-L-homocysteine + H2O <=> Adenosine + L-Homocysteine (R00192, EC 3.13.2.1). Catalysed by adenosylhomocysteinase: ahcY (Lokiarch_13650).
4) L-Serine + L-Homocysteine => L-Cystathionine. Reaction R01290. No gene is listed for this step.

[Further reactions]
Tetrahydrofolate <=> 5,10-Methylenetetrahydrofolate. 5,10-Methylenetetrahydrofolate + Glycine + H2O <=> Tetrahydrofolate + L-Serine (R00945, EC 2.1.2.1). Catalysed by glycine hydroxymethyltransferase: glyA (Lokiarch_01070).
5-Methyltetrahydrofolate <=> Tetrahydrofolate. 5-Methyltetrahydrofolate + L-Homocysteine <=> Tetrahydrofolate + L-Methionine (R00946, EC 2.1.1.13). Catalysed by 5-methyltetrahydrofolate--homocysteine methyltransferase: yitJ_3 (Lokiarch_24550).
Tetrahydrofolate <=> 5,10-Methylenetetrahydrofolate. [Protein]-S8-aminomethyldihydrolipoyllysine + Tetrahydrofolate <=> Dihydrolipoylprotein + 5,10-Methylenetetrahydrofolate + Ammonia (R04125, EC 2.1.2.10). Catalysed by glycine cleavage system T protein (aminomethyltransferase): gcvT (Lokiarch_42460).
5,10-Methylenetetrahydrofolate <=> Dihydrofolate. dUMP + 5,10-Methylenetetrahydrofolate <=> Dihydrofolate + dTMP (R02101, EC 2.1.1.45). Catalysed by thymidylate synthase: thyA (Lokiarch_28850).
5,10-Methylenetetrahydrofolate => 5-Methyltetrahydrofolate. 5-Methyltetrahydrofolate + NAD+ <=> 5,10-Methylenetetrahydrofolate + NADH + H+ (R07168, EC 1.5.1.54). Catalysed by methylenetetrahydrofolate reductase (NADH): yitJ_2 (Lokiarch_01390).
5,10-Methenyltetrahydrofolate => Folinic acid. Folinic acid <=> 5,10-Methenyltetrahydrofolate + H2O (R02300, EC 2.1.2.10). Catalysed by glycine cleavage system T protein (aminomethyltransferase): gcvT.
Folinic acid => 5,10-Methenyltetrahydrofolate. ATP + Folinic acid + H+ <=> ADP + Orthophosphate + 5,10-Methenyltetrahydrofolate (R02301, EC 6.3.3.2). Catalysed by glutamate formiminotransferase / 5-formyltetrahydrofolate cyclo-ligase: Lokiarch_22020.
5-Formiminotetrahydrofolate <=> Tetrahydrofolate. 5-Formiminotetrahydrofolate + L-Glutamate <=> Tetrahydrofolate + N-Formimino-L-glutamate (R02287, EC 2.1.2.5). Catalysed by glutamate formiminotransferase / 5-formyltetrahydrofolate cyclo-ligase: Lokiarch_22020.
Folinic acid => Tetrahydrofolate. Folinic acid + L-Glutamate <=> Tetrahydrofolate + N-Formyl-L-glutamate (R03189, EC 2.1.2.5). Catalysed by glutamate formiminotransferase / 5-formyltetrahydrofolate cyclo-ligase: Lokiarch_22020.

[Other genes on the map]
gcvPA_2 (Lokiarch_42440): putative glycine dehydrogenase (decarboxylating) subunit 1 [K00282; EC 1.4.4.2]
gcvPB (Lokiarch_16660): putative glycine dehydrogenase (decarboxylating) subunit 2 [K00283; EC 1.4.4.2]
pdhD (Lokiarch_37950): Dihydrolipoyl dehydrogenase [K00382; EC 1.8.1.4]
gcvH_1 (Lokiarch_24020): glycine cleavage system H protein [K02437]
gcvH_2 (Lokiarch_25060): glycine cleavage system H protein [K02437]
gcvH_3 (Lokiarch_42450): glycine cleavage system H protein [K02437]

This pathway is One carbon pool by folate - Candidatus Lokiarchaeum sp. GC14_75.
KEGG pathway loki00670
Class: Metabolism > Metabolism of cofactors and vitamins

[Modules complete in this genome]
Glycine cleavage system (M00621)
